Pathway: Sulfur relay system - Pectobacterium peruviense
KEGG pathway ppeu04122
Organism: Pectobacterium peruviense (Prokaryotes > Bacteria > Enterobacteria > Pectobacterium)
Genes are placed on KEGG's reference pathway by orthology. The organism may not use every step.
Class: Genetic Information Processing > Folding, sorting and degradation

## Interactions and regulation (reference wiring, genes placed by orthology)
Key: -> activation, -| inhibition, => induced expression, =| repressed expression, --- binding, -+- dissociation, ..> indirect effect, -/- lost interaction, ... state change.
nifS/DUT67_06285 [iscS] -> sseA
nifS/DUT67_06285 [iscS] -> tusA
tusA -> tusD
tusD -> tusC; tusE
tusE -> mnmA (binding/association)
moaD --- moeB
moaD -> moaE
nifS/DUT67_06285 [iscS] -> moeB
tusB -> tusC
nifS/DUT67_06285 [iscS] -> thiI
thiI --- DUT67_20820 [thiF]
thiS -> DUT67_20820 [thiF]

## Genes
DUT67_06285: IscS subfamily cysteine desulfurase [K04487; EC 2.8.1.7]
nifS (DUT67_07835): (GenBank) cysteine desulfurase NifS [K04487; EC 2.8.1.7]
sseA (DUT67_06335): (GenBank) 3-mercaptopyruvate sulfurtransferase [K01011; EC 2.8.1.1, 2.8.1.2]
tusA (DUT67_00455): (GenBank) sulfurtransferase TusA [K04085; EC 2.8.1.-]
tusB (DUT67_02245): (GenBank) sulfurtransferase complex subunit TusB [K07237]
tusC (DUT67_02240): (GenBank) sulfurtransferase complex subunit TusC [K07236]
tusD (DUT67_02235): (GenBank) sulfurtransferase complex subunit TusD [K07235; EC 2.8.1.-]
tusE (DUT67_08355): (GenBank) sulfurtransferase TusE [K11179; EC 2.8.1.-]
mnmA (DUT67_11760): (GenBank) tRNA 2-thiouridine(34) synthase MnmA [K00566; EC 2.8.1.13]
moaE (DUT67_13385): (GenBank) molybdopterin synthase catalytic subunit MoaE [K03635; EC 2.8.1.12]
moaA (DUT67_13405): (GenBank) GTP 3',8-cyclase MoaA [K03639; EC 4.1.99.22]
moaD (DUT67_13390): (GenBank) molybdopterin synthase sulfur carrier subunit [K03636]
moeB (DUT67_13505): (GenBank) molybdopterin-synthase adenylyltransferase MoeB [K21029; EC 2.7.7.80]
moaC (DUT67_13395): (GenBank) cyclic pyranopterin monophosphate synthase MoaC [K03637; EC 4.6.1.17]
mog (DUT67_03055): (GenBank) molybdopterin adenylyltransferase [K03831; EC 2.7.7.75]
moaB (DUT67_13400): (GenBank) molybdenum cofactor biosynthesis protein B [K03638; EC 2.7.7.75]
thiI (DUT67_16600): (GenBank) tRNA uracil 4-sulfurtransferase ThiI [K03151; EC 2.8.1.4]
thiS (DUT67_20825): (GenBank) sulfur carrier protein ThiS [K03154]
DUT67_20820: HesA/MoeB/ThiF family protein [K03148; EC 2.7.7.73]
